Gut microbiome atlas model msp_1202: Taurine and hypotaurine metabolism
Organism: unclassified Blautia (metagenomic species pangenome msp_1202)
3 reactions.
The model file names no subsystems; reactions are grouped by the subsystem or pathway that their identifiers have in BiGG, VMH, KEGG or MetaCyc, so a group may be only a fragment of its pathway.

1. Acetyl-CoA:orthophosphate acetyltransferase (rxn00173), EC 2.3.1.8
   Phosphate + Acetyl-CoA + H+ <=> CoA + Acetylphosphate  (cytosol)

2. ATP:acetate phosphotransferase (rxn00225), EC 2.7.2.1, 2.7.2.15
   ADP + Acetylphosphate => ATP + Acetate + H+  (cytosol)

3. rxn01758
   H2O + NAD + 3-Sulfinoalanine => NADH + H+ + L-Cysteate  (cytosol)